Tetrahydrofolate interconversion in Chitinimonas arctica

Class: One-carbon metabolism. Proteins placed by automatic annotation (unreviewed entries).

Member: glycine hydroxymethyltransferase (EC 2.1.2.1). Genes: glyA (FNU76_19785, A0A516SJU1)
  (6R)-5,10-methylene-5,6,7,8-tetrahydrofolate + glycine + H2O = (6S)-5,6,7,8-tetrahydrofolate + L-serine [RHEA:15481]
Member: methylenetetrahydrofolate reductase (NADH) (EC 1.5.1.54); methylenetetrahydrofolate reductase [NAD(P)H] (EC 1.5.1.20). Genes: metF (FNU76_12525, A0A516SG97)
  (6S)-5-methyl-5,6,7,8-tetrahydrofolate + NAD(+) = (6R)-5,10-methylene-5,6,7,8-tetrahydrofolate + NADH + H(+) [RHEA:19821]
Member: methylenetetrahydrofolate dehydrogenase (NADP(+)) (EC 1.5.1.5); methenyltetrahydrofolate cyclohydrolase (EC 3.5.4.9). Genes: folD (FNU76_13430, A0A516SGJ2)
  (6R)-5,10-methylene-5,6,7,8-tetrahydrofolate + NADP(+) = (6R)-5,10-methenyltetrahydrofolate + NADPH [RHEA:22812]
  (6R)-5,10-methenyltetrahydrofolate + H2O = (6R)-10-formyltetrahydrofolate + H(+) [RHEA:23700]
